One subsystem of EMBL GEMs Dehalogenimonas lykanthroporepellens BL DC 9, a genome-scale metabolic model of Dehalogenimonas lykanthroporepellens BL DC 9: 19 reactions.
The model file names no subsystems; reactions are grouped by the subsystem or pathway that their identifiers have in BiGG, VMH, KEGG or MetaCyc, so a group may be only a fragment of its pathway.

reaction | equation | compartment | EC | gene rule | PMID
D-alanyl-D-alanine (DalaDala) transport via diffusion (extracellular to periplasm) | D-Alanyl-D-alanine [extracellular space] <=> D-Alanyl-D-alanine [periplasm] | several | - | - | -
Arsenite transport via diffusion (extracellular to periplasm) | Arsenite [extracellular space] <=> Arsenite [periplasm] | several | - | - | -
Choline transport via diffusion (extracellular to periplasm) | Choline [extracellular space] <=> Choline [periplasm] | several | - | - | -
CO2 transport via diffusion (extracellular to periplasm) | CO2 [extracellular space] <=> CO2 [periplasm] | several | - | - | -
Cobalt (Co+2) transport via diffusion (extracellular to periplasm) | Co2+ [extracellular space] <=> Co2+ [periplasm] | several | - | - | -
Copper (Cu+2) transport via diffusion (extracellular to periplasm) | Cu2+ [extracellular space] <=> Cu2+ [periplasm] | several | - | - | -
L-cysteine transport via diffusion (extracellular to periplasm) | L-Cysteine [extracellular space] <=> L-Cysteine [periplasm] | several | - | - | -
D-glucose 1-phosphate transport via diffusion | D-Glucose 1-phosphate [extracellular space] <=> D-Glucose 1-phosphate [periplasm] | several | - | - | -
D-galactose 1-phosphate transport via diffusion (extracellular to periplasm) | Alpha-D-Galactose 1-phosphate [extracellular space] <=> Alpha-D-Galactose 1-phosphate [periplasm] | several | - | - | -
D-galactose transport via diffusion (extracellular to periplasm) | D-Galactose [extracellular space] <=> D-Galactose [periplasm] | several | - | - | -
Glucose transport via diffusion (extracellular to periplasm) | D-Glucose [extracellular space] <=> D-Glucose [periplasm] | several | - | - | -
Glycerol-3-phosphate transport via diffusion (extracellular to periplasm) | Glycerol 3-phosphate [extracellular space] <=> Glycerol 3-phosphate [periplasm] | several | - | - | -
H2O transport via diffusion (extracellular to periplasm) | H2O [extracellular space] <=> H2O [periplasm] | several | - | none (spontaneous) | -
Manganese (Mn+2) transport via diffusion (extracellular to periplasm) | Mn2+ [extracellular space] <=> Mn2+ [periplasm] | several | - | - | -
Ammonia transport via diffusion (extracellular to periplasm) | Ammonium [extracellular space] <=> Ammonium [periplasm] | several | - | none (spontaneous) | -
Propionate transport via diffusion | Propionate (n-C3:0) [extracellular space] <=> Propionate (n-C3:0) [periplasm] | several | - | - | -
Shikimate transport via diffusion (extracellular to periplasm) | Shikimate [extracellular space] <=> Shikimate [periplasm] | several | - | - | -
D Tagatose transport via diffusion extracellular to periplasm | D-Tagatose [extracellular space] <=> D-Tagatose [periplasm] | several | - | - | -
Zinc (Zn+2) transport via diffusion (extracellular to periplasm) | Zinc [extracellular space] <=> Zinc [periplasm] | several | - | - | -

Subsystem: Transport, Outer Membrane Porin